Tricin biosynthesis

Organism: Populus trichocarpa
Source: Plant Reactome R-PTI-9609573; GO: flavonoid biosynthetic process (GO:0009813)

Inferred computationally, by protein orthology, from the curated rice pathway; names of forms and residue numbers follow that pathway's proteins.

Part of: Secondary metabolism

Steps (the source gives no order; links and order are inferred where one step's product is used by another):

Step 1: Desaturation of Naringenin
naringenin + 2OG + O2 → apigenin + SUCCA + H2O + CO2
Location: cytosol
Catalyst: Homologues of CYP93G1, flavone synthase activity (EC 1.14.20.5)
Where:
  naringenin = (S)-naringenin
  2OG = 2-oxoglutarate(2-)
  SUCCA = succinate(2-)
  Homologues of CYP93G1 = any of LOC18098817, LOC18098816, LOC7473876
Leads to: step 2

Step 2: Conversion of apigenein to luteolin
NADPH + apigenin + O2 → H2O + luteolin + NADP+
Location: cytosol

Step 3: Conversion of chrysoeriol to selgin
Chrysoeriol + O2 + NADPH → H2O + Selgin + NADP+
Location: cytosol
Catalyst: LOC7482418 [endoplasmic reticulum membrane], flavonoid 3'-monooxygenase activity (EC 1.14.14.82)
Where:
  Chrysoeriol = 4',5,7-trihydroxy-3'-methoxyflavone
  Selgin = 3'-O-methyltricetin

Members (4): LOC18098816, LOC18098817, LOC7473876, LOC7482418